UMP biosynthesis via de novo pathway in Aquitalea palustris

Class: Pyrimidine metabolism. Proteins placed by automatic annotation (unreviewed entries).

Sub-pathway: (S)-dihydroorotate from bicarbonate
Step 1 of 3: carbamoyl-phosphate synthase (glutamine-hydrolyzing) (EC 6.3.5.5); glutaminase (EC 3.5.1.2). Genes: carA (EAY64_08620, A0A454JJB7)
  hydrogencarbonate + L-glutamine + 2 ATP + H2O = carbamoyl phosphate + L-glutamate + 2 ADP + phosphate + 2 H(+) [RHEA:18633]
  L-glutamine + H2O = L-glutamate + NH4(+) [RHEA:15889]
Step 1 of 3: carbamoyl-phosphate synthase (glutamine-hydrolyzing) (EC 6.3.5.5); carbamoyl-phosphate synthase (ammonia) (EC 6.3.4.16). Genes: carB (EAY64_08630, A0A454JJF2)
  hydrogencarbonate + L-glutamine + 2 ATP + H2O = carbamoyl phosphate + L-glutamate + 2 ADP + phosphate + 2 H(+) [RHEA:18633]
  hydrogencarbonate + NH4(+) + 2 ATP = carbamoyl phosphate + 2 ADP + phosphate + 2 H(+) [RHEA:18029]
Step 2 of 3: aspartate carbamoyltransferase (EC 2.1.3.2). Genes: pyrB (EAY64_05210, A0A454JL76)
  carbamoyl phosphate + L-aspartate = N-carbamoyl-L-aspartate + phosphate + H(+) [RHEA:20013]
Step 3 of 3: dihydroorotase (EC 3.5.2.3). Genes: pyrC (EAY64_01350, A0A454JN82)
  (S)-dihydroorotate + H2O = N-carbamoyl-L-aspartate + H(+) [RHEA:24296]

Sub-pathway: orotate from (S)-dihydroorotate (quinone route)
Step 1 of 1: dihydroorotate dehydrogenase (quinone) (EC 1.3.5.2). Genes: pyrD (EAY64_01010, A0A454JNR6)
  (S)-dihydroorotate + a quinone = orotate + a quinol [RHEA:30187]

Sub-pathway: UMP from orotate
Step 1 of 2: orotate phosphoribosyltransferase (EC 2.4.2.10). Genes: pyrE (EAY64_09170, A0A454JJ97)
  orotidine 5'-phosphate + diphosphate = orotate + 5-phospho-alpha-D-ribose 1-diphosphate [RHEA:10380]
Step 2 of 2: orotidine-5'-phosphate decarboxylase (EC 4.1.1.23). Genes: pyrF (EAY64_12925, A0A454JGV0)
  orotidine 5'-phosphate + H(+) = UMP + CO2 [RHEA:11596]

Not placed at a step:
Member: dihydroorotate oxidase (fumarate) (EC 1.3.98.1). Genes: EAY64_05110 (A0A454JL93)
  (S)-dihydroorotate + fumarate = orotate + succinate [RHEA:30059]
